A KEGG organism pathway
Organism: Ursus maritimus (polar bear) (Eukaryotes > Animals > Mammals > Carnivora)
Derived from the reference map by orthology, which does not show that the pathway is active here.

[Interactions and regulation (reference wiring, genes placed by orthology)]
  Nicotine activates CHRNA7, CHRNA4/CHRNB2, CHRNA3/CHRNB4 and CHRNA3/CHRNB2.
  CHRNA4/CHRNB2 activates JAK2.
  JAK2 activates STAT3.
  STAT3 induces expression of IKBKE and CCND1.
  CHRNA7 activates ARRB2/ARRB1 and JAK2.
  ARRB2/ARRB1 activates SRC.
  SRC activates RAF1.
  RAF1 activates RB1.
  RB1 has lost its interaction with E2F1.
  E2F1 induces expression of BIRC5, XIAP, CDC6 and CDC25A.
  4-(N-Nitrosomethylamino)-1-(3-pyridyl)-1-butanone activates CHRNA7, CHRNA4/CHRNB2, CHRNA3/CHRNB4 and CHRNA3/CHRNB2.
  N'-Nitrosonornicotine activates CHRNA7, CHRNA4/CHRNB2, CHRNA3/CHRNB4 and CHRNA3/CHRNB2.
  Calcium cation activates PIK3CD group (PIK3CD, PIK3CA, PIK3CB, PIK3R1, PIK3R3, PIK3R2) and HRAS group (HRAS, KRAS, NRAS, 103669173 [HRAS]).
  PIK3CD group activates Phosphatidylinositol-3,4,5-trisphosphate.
  Phosphatidylinositol-3,4,5-trisphosphate activates AKT2/AKT3/AKT1.
  AKT2/AKT3/AKT1 activates MTOR, NFKB1/RELA and BIRC5.
  HRAS group activates RAF1.
  RAF1 activates MAP2K1/MAP2K2 by phosphorylation.
  MAP2K1/MAP2K2 activates MAPK3/MAPK1 by phosphorylation.
  MAPK3/MAPK1 activates FOS, JUN, MYC and BCL2.
  Serotonin indirectly activates PRKCA/PRKCB/PRKCG.
  PRKCA/PRKCB/PRKCG activates RAF1.
  Bombesin indirectly activates PRKCA/PRKCB/PRKCG.
  L-Adrenaline activates ADRB1/ADRB2/ADRB3.
  ADRB1/ADRB2/ADRB3 activates 103670935 [GNAS]/103670936 [GNAS] and GNAI1/GNAI2/GNAI3.
  GNAI1/GNAI2/GNAI3 activates PIK3CD group.
  AKT2/AKT3/AKT1 inhibits BAD by phosphorylation.
  103670935 [GNAS]/103670936 [GNAS] activates ADCY1 group (ADCY1, ADCY2, ADCY3, ADCY4, ADCY5, ADCY6, ADCY7, ADCY8, ADCY9).
  ADCY1 group activates 3',5'-Cyclic AMP.
  3',5'-Cyclic AMP activates PRKACB/PRKACA.
  PRKACB/PRKACA activates CREB1 group (CREB1, ATF2, ATF4, CREB3, CREB3L4, CREB3L2, CREB3L1, CREB3L3, ATF6B, 103658932 [CREB5]) by phosphorylation.
  L-Noradrenaline activates ADRB1/ADRB2/ADRB3.
  Nicotine activates ADRB1/ADRB2/ADRB3 and CHRNA9.
  CHRNA9 activates PIK3CD group.
  PIK3CD group activates RPS6KA2 group (RPS6KA2, RPS6KA1, RPS6KA3, RPS6KA6).
  AKT2/AKT3/AKT1 activates ESR1/ESR2 by phosphorylation.
  RPS6KA2 group activates ESR1/ESR2.
  4-(N-Nitrosomethylamino)-1-(3-pyridyl)-1-butanone activates ADRB1/ADRB2/ADRB3 and CHRNA9.
  Bisphenol A activates ESR1/ESR2.
  ESR1/ESR2 activates SRC.
  SRC activates HRAS group.
  MAPK3/MAPK1 activates ESR1/ESR2 by phosphorylation.
  Estradiol-17beta activates ESR1/ESR2.
  Bisphenol A activates EGFR.
  EGFR activates GRB2.
  GRB2 activates SOS2/SOS1.
  SOS2/SOS1 activates HRAS group.
  The complex of VDR/FOS/JUN + ESR1/ESR2 induces expression of CHRNA9 and CCND3.
  Arsenite/Sodium arsenite activates EGFR.
  EGFR activates PIK3CD group.
  AKT2/AKT3/AKT1 indirectly activates MTOR.
  MTOR inhibits EIF4EBP1 by phosphorylation.
  MTOR activates RPS6KB1/RPS6KB2 by phosphorylation.
  Progesterone activates PAQR7/PAQR8/PAQR5, PGR and 103681153 [AR].
  PAQR7/PAQR8/PAQR5 activates PIK3CD group.
  Medroxyprogesterone acetate activates PAQR7/PAQR8/PAQR5, the complex of PGR + SRC, PGR and 103681153 [AR].
  The complex of PGR + SRC activates PIK3CD group and GRB2.
  PGR induces expression of CCND1, TNFSF11, STAT5A/103672570 [STAT5B], BCL6, KLF5, KLF4, WNT1, NOTCH2 and JAG1.
  ESR1/ESR2 induces expression of EGF, FGF8 group (FGF8, FGF9, FGF10, FGF18, FGF5, FGF3, FGF17, FGF6, FGF16, FGF7, FGF20, FGF22, FGF4) and DLL1/DLL3/DLL4.
  2,3,7,8-Tetrachlorodibenzodioxin activates AHR.
  Benzo[a]pyrene activates AHR.
  Hexachlorobenzene activates AHR.
  3,3',4,4',5-Pentachlorobiphenyl activates AHR.
  DDT activates NR1I3.
  The complex of AHR + ARNT induces expression of 103678992 [CYP1A1], 103671894 [CYP1B1], EPHX1 group (EPHX1, EPHX2, EPHX4, 103677203 [EPHX3]), GSTO1 group (GSTO1, GSTO2, MGST2, MGST3, GSTA1, MGST1, 103663998 [GST], 103663999 [GST], 103664000 [GST], 103664002 [GST], 103669208 [GST], 103669209 [GST], 103669210 [GST], 103669212 [GST], 103669279 [GST], 103675003 [GST], 103675005 [GST], 103675006 [GST]), UGT2B4 group (UGT2B4, 103656322 [UGT], 103656324 [UGT], 103662655 [UGT], 103679183 [UGT]) and 103677389 [CYP2B]/103677390 [CYP2B].
  Bis(2-ethylhexyl)phthalate activates PPARA.
  Di(2-ethylhexyl) adipate activates PPARA.
  Nafenopin activates PPARA.
  Clofibrate activates PPARA.
  Phenobarbital activates NR1I3.
  Gemfibrozil activates PPARA.
  Trichloroacetate activates PPARA.
  The complex of NR1I3 + RXRA/RXRB/RXRG induces expression of 103677389 [CYP2B]/103677390 [CYP2B], 103669994 [CYP3A]/103669998 [CYP3A]/103669999 [CYP3A] and 103678992 [CYP1A1]/103678991 [CYP1A2].
  PPARA binds RXRA/RXRB/RXRG.

[Genes]
  UGT2B4 (103656298): LOW QUALITY PROTEIN: UDP-glucuronosyltransferase 2B4 [K00699; EC 2.4.1.17]
  103656322: UDP-glucuronosyltransferase 2A3 isoform X3 [K00699; EC 2.4.1.17]
  103656324: UDP-glucuronosyltransferase 2A1-like isoform X2 [K00699; EC 2.4.1.17]
  103662655: UDP-glucuronosyltransferase 1A1-like isoform X2 [K00699; EC 2.4.1.17]
  103679183: UDP-glucuronosyltransferase 2B31 isoform X1 [K00699; EC 2.4.1.17]
  GSTO1 (103656766): glutathione S-transferase omega-1 [K00799; EC 2.5.1.18]
  GSTO2 (103656834): glutathione S-transferase omega-2 [K00799; EC 2.5.1.18]
  MGST2 (103657965): microsomal glutathione S-transferase 2 isoform X3 [K00799; EC 2.5.1.18]
  MGST3 (103658225): microsomal glutathione S-transferase 3 [K00799; EC 2.5.1.18]
  103663998: glutathione S-transferase A4 [K00799; EC 2.5.1.18]
  103663999: glutathione S-transferase A2-like [K00799; EC 2.5.1.18]
  103664000: glutathione S-transferase A4-like [K00799; EC 2.5.1.18]
  GSTA1 (103664001): glutathione S-transferase A1 [K00799; EC 2.5.1.18]
  103664002: glutathione S-transferase-like [K00799; EC 2.5.1.18]
  103669208: glutathione S-transferase theta-3 [K00799; EC 2.5.1.18]
  103669209: glutathione S-transferase theta-1 [K00799; EC 2.5.1.18]
  103669210: glutathione S-transferase theta-4-like isoform X2 [K00799; EC 2.5.1.18]
  103669212: glutathione S-transferase theta-2B-like isoform X1 [K00799; EC 2.5.1.18]
  103669279: glutathione S-transferase theta-1-like [K00799; EC 2.5.1.18]
  103675003: glutathione S-transferase Mu 1 isoform X1 [K00799; EC 2.5.1.18]
  103675005: glutathione S-transferase Mu 1 [K00799; EC 2.5.1.18]
  103675006: glutathione S-transferase Mu 3 [K00799; EC 2.5.1.18]
  MGST1 (103677796): microsomal glutathione S-transferase 1 [K00799; EC 2.5.1.18]
  PIK3CD (103666874): phosphatidylinositol 4,5-bisphosphate 3-kinase catalytic subunit delta isoform [K00922; EC 2.7.1.153]
  PIK3CA (103676125): phosphatidylinositol 4,5-bisphosphate 3-kinase catalytic subunit alpha isoform [K00922; EC 2.7.1.153]
  PIK3CB (103678592): phosphatidylinositol 4,5-bisphosphate 3-kinase catalytic subunit beta isoform isoform X1 [K00922; EC 2.7.1.153]
  EPHX1 (103669061): epoxide hydrolase 1 [K01253; EC 3.3.2.9]
  BAD (103679423): bcl2-associated agonist of cell death [K02158]
  BCL2 (103676164): apoptosis regulator Bcl-2 isoform X1 [K02161]
  CDC6 (103661735): cell division control protein 6 homolog [K02213]
  NFKB1 (103677947): nuclear factor NF-kappa-B p105 subunit isoform X1 [K02580]
  PIK3R1 (103663617): phosphatidylinositol 3-kinase regulatory subunit alpha isoform X3 [K02649]
  PIK3R3 (103670766): phosphatidylinositol 3-kinase regulatory subunit gamma [K02649]
  PIK3R2 (103675162): phosphatidylinositol 3-kinase regulatory subunit beta [K02649]
  PRKCA (103665907): protein kinase C alpha type isoform X1 [K02677; EC 2.7.11.13]
  103669173: LOW QUALITY PROTEIN: GTPase HRas-like [K02833]
  HRAS (103671035): GTPase HRas isoform X3 [K02833]
  SOS2 (103665409): son of sevenless homolog 2 isoform X1 [K03099]
  SOS1 (103671891): son of sevenless homolog 1 isoform X1 [K03099]
  WNT1 (103675620): proto-oncogene Wnt-1 [K03209]
  HSP90AA1 (103656761): heat shock protein HSP 90-alpha [K04079]
  HSP90AB1 (103664050): heat shock protein HSP 90-beta [K04079]
  ADRB1 (121101313): beta-1 adrenergic receptor [K04141]
  ADRB2 (103664828): beta-2 adrenergic receptor [K04142]
  ADRB3 (121105642): beta-3 adrenergic receptor [K04143]
  CACNA1A (103682191): voltage-dependent P/Q-type calcium channel subunit alpha-1A isoform X1 [K04344]
  PRKACB (103662972): cAMP-dependent protein kinase catalytic subunit beta isoform X1 [K04345; EC 2.7.11.11]
  PRKACA (103682183): cAMP-dependent protein kinase catalytic subunit alpha [K04345; EC 2.7.11.11]
  EGF (103661742): pro-epidermal growth factor isoform X2 [K04357]
  FGF8 (103658995): fibroblast growth factor 8 isoform X1 [K04358]
  FGF9 (103664292): fibroblast growth factor 9 [K04358]
  FGF10 (103664645): fibroblast growth factor 10 [K04358]
  FGF18 (103664781): fibroblast growth factor 18 [K04358]
  FGF5 (103665349): fibroblast growth factor 5 [K04358]
  FGF3 (103671137): fibroblast growth factor 3 [K04358]
  FGF17 (103673325): fibroblast growth factor 17 isoform X1 [K04358]
  FGF6 (103675746): fibroblast growth factor 6 [K04358]
  FGF16 (103675826): fibroblast growth factor 16 [K04358]
  FGF7 (103676724): fibroblast growth factor 7 isoform X1 [K04358]
  FGF20 (103681372): fibroblast growth factor 20 [K04358]
  FGF22 (121102598): fibroblast growth factor 22 [K04358]
  FGF4 (121104719): fibroblast growth factor 4 [K04358]
  EGFR (103674660): epidermal growth factor receptor [K04361; EC 2.7.10.1]
  GRB2 (103665736): growth factor receptor-bound protein 2 [K04364]
  RAF1 (103669540): RAF proto-oncogene serine/threonine-protein kinase isoform X1 [K04366; EC 2.7.11.1]
  MAP2K1 (103679064): dual specificity mitogen-activated protein kinase kinase 1 [K04368; EC 2.7.12.2]
  MAP2K2 (103681834): dual specificity mitogen-activated protein kinase kinase 2 [K04369; EC 2.7.12.2]
  MAPK3 (103657827): mitogen-activated protein kinase 3 isoform X1 [K04371; EC 2.7.11.24]
  MAPK1 (103669286): mitogen-activated protein kinase 1 [K04371; EC 2.7.11.24]
  RPS6KA2 (103660807): ribosomal protein S6 kinase alpha-2 isoform X1 [K04373; EC 2.7.11.1]
  RPS6KA1 (103666515): ribosomal protein S6 kinase alpha-1 isoform X1 [K04373; EC 2.7.11.1]
  RPS6KA3 (103668171): ribosomal protein S6 kinase alpha-3 isoform X1 [K04373; EC 2.7.11.1]
  RPS6KA6 (103671984): ribosomal protein S6 kinase alpha-6 [K04373; EC 2.7.11.1]
  ATF4 (103676372): cyclic AMP-dependent transcription factor ATF-4 [K04374]
  MYC (103661697): myc proto-oncogene protein isoform X1 [K04377]
  FOS (103671011): proto-oncogene c-Fos [K04379]
  ARRB2 (103660451): beta-arrestin-2 isoform X1 [K04439]
  ARRB1 (103678059): beta-arrestin-1 isoform X2 [K04439]
  JAK2 (103663212): tyrosine-protein kinase JAK2 isoform X1 [K04447; EC 2.7.10.2]
  JUN (103670861): transcription factor AP-1 [K04448]
  ATF2 (103659593): cyclic AMP-dependent transcription factor ATF-2 isoform X1 [K04450]
  AKT2 (103661038): RAC-beta serine/threonine-protein kinase isoform X1 [K04456; EC 2.7.11.1]
  AKT3 (103666688): RAC-gamma serine/threonine-protein kinase isoform X1 [K04456; EC 2.7.11.1]
  AKT1 (103676878): RAC-alpha serine/threonine-protein kinase [K04456; EC 2.7.11.1]
  CCND1 (103671139): G1/S-specific cyclin-D1 [K04503]
  GNAI1 (103658775): guanine nucleotide-binding protein G(i) subunit alpha-1 [K04630]
  GNAI2 (103674803): guanine nucleotide-binding protein G(i) subunit alpha-2 [K04630]
  GNAI3 (103675000): guanine nucleotide-binding protein G(i) subunit alpha-3 [K04630]
  103670935: guanine nucleotide-binding protein G(s) subunit alpha [K04632]
  103670936: guanine nucleotide-binding protein G(s) subunit alpha [K04632]
  RPS6KB1 (103667329): ribosomal protein S6 kinase beta-1 isoform X1 [K04688; EC 2.7.11.1]
  RPS6KB2 (103679516): ribosomal protein S6 kinase beta-2 isoform X1 [K04688; EC 2.7.11.1]
  STAT3 (103672573): signal transducer and activator of transcription 3 isoform X1 [K04692]
  XIAP (103680228): E3 ubiquitin-protein ligase XIAP [K04725; EC 2.3.2.27]
  RELA (103679584): transcription factor p65 [K04735]
  CHRNA3 (103660320): neuronal acetylcholine receptor subunit alpha-3 [K04805]
  CHRNA4 (103660567): neuronal acetylcholine receptor subunit alpha-4 [K04806]
  CHRNA7 (103659968): neuronal acetylcholine receptor subunit alpha-7 isoform X1 [K04809]
  CHRNA9 (103672778): neuronal acetylcholine receptor subunit alpha-9 isoform X1 [K04810]
  CHRNB2 (103668715): LOW QUALITY PROTEIN: neuronal acetylcholine receptor subunit beta-2 [K04813]
  CHRNB4 (103660321): neuronal acetylcholine receptor subunit beta-4 isoform X1 [K04815]
  CACNA1B (103675324): voltage-dependent N-type calcium channel subunit alpha-1B isoform X1 [K04849]
  CACNA1C (103675706): voltage-dependent L-type calcium channel subunit alpha-1C isoform X1 [K04850]
  CACNA1D (103674739): voltage-dependent L-type calcium channel subunit alpha-1D isoform X1 [K04851]
  CACNA1F (103667625): voltage-dependent L-type calcium channel subunit alpha-1F isoform X1 [K04853]
  CACNA1S (103657769): voltage-dependent L-type calcium channel subunit alpha-1S [K04857]
  VEGFA (103664148): LOW QUALITY PROTEIN: vascular endothelial growth factor A [K05448]
  TNFSF11 (103677566): tumor necrosis factor ligand superfamily member 11 [K05473]
  SRC (103669776): proto-oncogene tyrosine-protein kinase Src [K05704; EC 2.7.10.2]
  CREB1 (103659802): cyclic AMP-responsive element-binding protein 1 isoform X1 [K05870]
  DLL1 (103660784): delta-like protein 1 isoform X1 [K06051]
  DLL3 (103661087): delta-like protein 3 [K06051]
  DLL4 (103673543): delta-like protein 4 [K06051]
  JAG1 (103674543): protein jagged-1 [K06052]
  RB1 (103677688): retinoblastoma-associated protein [K06618]
  CDC25A (103675112): M-phase inducer phosphatase 1 isoform X1 [K06645; EC 3.1.3.48]
  MTOR (103666660): serine/threonine-protein kinase mTOR [K07203; EC 2.7.11.1]
  EIF4EBP1 (103659121): eukaryotic translation initiation factor 4E-binding protein 1 [K07205]
  IKBKE (103671004): inhibitor of nuclear factor kappa-B kinase subunit epsilon isoform X1 [K07211; EC 2.7.11.10]
  PPARA (103674025): peroxisome proliferator-activated receptor alpha isoform X1 [K07294]
  103678992: cytochrome P450 1A1 isoform X1 [K07408; EC 1.14.14.1]
  103678991: cytochrome P450 1A2 isoform X3 [K07409; EC 1.14.14.1]
  103671894: cytochrome P450 1B1 [K07410; EC 1.14.14.1]
  103677389: cytochrome P450 2B11 [K07412; EC 1.14.14.1]
  103677390: cytochrome P450 2B4-like [K07412; EC 1.14.14.1]
  103669994: cytochrome P450 3A12 [K07424; EC 1.14.14.1]
  103669998: cytochrome P450 3A12-like [K07424; EC 1.14.14.1]
  103669999: cytochrome P450 3A12-like isoform X1 [K07424; EC 1.14.14.1]
  KRAS (103665244): GTPase KRas isoform X1 [K07827]
  NRAS (103669422): GTPase NRas [K07828]
  ADCY1 (103674675): adenylate cyclase type 1 [K08041; EC 4.6.1.1]
  ADCY2 (103679250): adenylate cyclase type 2 [K08042; EC 4.6.1.1]
  ADCY3 (103671685): adenylate cyclase type 3 [K08043; EC 4.6.1.1]
  ADCY4 (103679331): adenylate cyclase type 4 isoform X2 [K08044; EC 4.6.1.1]
  ADCY5 (103678826): adenylate cyclase type 5 [K08045; EC 4.6.1.1]
  ADCY6 (103675618): adenylate cyclase type 6 [K08046; EC 4.6.1.1]
  ADCY7 (103673916): adenylate cyclase type 7 isoform X1 [K08047; EC 4.6.1.1]
  ADCY8 (103661704): adenylate cyclase type 8 [K08048; EC 4.6.1.1]
  ADCY9 (103668547): adenylate cyclase type 9 [K08049; EC 4.6.1.1]
  RXRA (103679944): retinoic acid receptor RXR-alpha isoform X1 [K08524]
  RXRB (103665560): retinoic acid receptor RXR-beta isoform X1 [K08525]
  RXRG (103658229): retinoic acid receptor RXR-gamma isoform X1 [K08526]
  VDR (103675426): vitamin D3 receptor [K08539]
  NR1I3 (103672012): constitutive androstane receptor [K08541]
  ESR1 (103666963): estrogen receptor [K08550]
  ESR2 (103672317): estrogen receptor beta isoform X1 [K08551]
  PGR (103660777): progesterone receptor isoform X1 [K08556]
  103681153: androgen receptor [K08557]
  EPHX2 (103675990): bifunctional epoxide hydrolase 2 [K08726; EC 3.3.2.10, 3.1.3.76]
  BIRC5 (103665963): baculoviral IAP repeat-containing protein 5 isoform X1 [K08731]
  103658932: cyclic AMP-responsive element-binding protein 5 [K09047]
  CREB3 (103667087): cyclic AMP-responsive element-binding protein 3 [K09048]
  CREB3L4 (103668409): cyclic AMP-responsive element-binding protein 3-like protein 4 isoform X1 [K09048]
  CREB3L2 (103669052): cyclic AMP-responsive element-binding protein 3-like protein 2 isoform X1 [K09048]
  CREB3L1 (103672393): cyclic AMP-responsive element-binding protein 3-like protein 1 [K09048]
  CREB3L3 (103681679): cyclic AMP-responsive element-binding protein 3-like protein 3 [K09048]
  ATF6B (103682282): cyclic AMP-dependent transcription factor ATF-6 beta isoform X1 [K09049]
  AHR (103659035): aryl hydrocarbon receptor [K09093]
  ARNT (103667537): aryl hydrocarbon receptor nuclear translocator isoform X1 [K09097]
  KLF5 (103659157): krueppel-like factor 5 [K09206]
  HSP90B1 (103676491): endoplasmin [K09487]
  CCND3 (103664092): G1/S-specific cyclin-D3 isoform X2 [K10152]
  STAT5A (103672571): signal transducer and activator of transcription 5A isoform X1 [K11223]
  103672570: signal transducer and activator of transcription 5B [K11224]
  KPNB1 (103660803): importin subunit beta-1 [K14293]
  KPNA5 (103663466): importin subunit alpha-6/7 [K15042]
  KPNA6 (103666450): importin subunit alpha-6/7 [K15042]
  103656787: importin subunit alpha-1/8 [K15043]
  KPNA2 (103665651): importin subunit alpha-1/8 [K15043]
  KPNA7 (103670101): importin subunit alpha-1/8 [K15043]
  BCL6 (103676037): B-cell lymphoma 6 protein isoform X1 [K15618]
  PTGES3 (103656317): prostaglandin E synthase 3 [K15730; EC 5.3.99.3]
  E2F1 (103674455): transcription factor E2F1 [K17454]
  AIPL1 (103660429): aryl-hydrocarbon-interacting protein-like 1 [K17767]
  AIP (103679518): AH receptor-interacting protein isoform X1 [K17767]
  KLF4 (103678646): krueppel-like factor 4 [K17846]
  FGF2 (103661850): LOW QUALITY PROTEIN: fibroblast growth factor 2 [K18497]
  PRKCB (103668895): LOW QUALITY PROTEIN: protein kinase C beta type [K19662; EC 2.7.11.13]
  PRKCG (103672914): protein kinase C gamma type [K19663; EC 2.7.11.13]
  NOTCH2 (103677132): neurogenic locus notch homolog protein 2 [K20994]
  103677203: epoxide hydrolase 3 isoform X1 [K22368; EC 3.3.2.10]
  EPHX4 (103669410): epoxide hydrolase 4 [K22369; EC 3.3.-.-]
  KPNA4 (103677281): importin subunit alpha-4/3 [K23583]
  KPNA3 (103677692): importin subunit alpha-4/3 [K23583]
  KPNA1 (103678762): importin subunit alpha-5 [K23940]
  PAQR7 (103666779): membrane progestin receptor alpha [K25039]
  PAQR8 (103664007): membrane progestin receptor beta [K25040]
  PAQR5 (103679038): membrane progestin receptor gamma [K25041]

The pathway described above: Chemical carcinogenesis - receptor activation - Ursus maritimus (polar bear)
KEGG pathway umr05207
Class: Human Diseases > Cancer: overview
